peptidoglycan recycling I in Enterocloster clostridioformis
Subsystem of YL32 (AGStecher/OMM12-Resource), a genome-scale metabolic model of Enterocloster clostridioformis. It holds 9 reactions and 7 genes.

1. UTP:N-acetyl-alpha-D-glucosamine-1-phosphate uridylyltransferase (rxn00293_c0), EC 2.7.7.23
   UTP + N-Acetyl-D-glucosamine1-phosphate ⇌ PPi + UDP-N-acetylglucosamine  (cytosol)

2. Phosphoenolpyruvate:UDP-N-acetyl-D-glucosamine 1-carboxyvinyl-transferase (rxn00461_c0), EC 2.5.1.7
   Phosphoenolpyruvate + UDP-N-acetylglucosamine → Phosphate + UDP-N-acetylglucosamine enolpyruvate  (cytosol)
   Genes: QQR01209_1 or QQR03845_1

3. UDP-N-acetylmuramate:NADP+ oxidoreductase (rxn02284_c0), EC 1.3.1.98, 1.1.1.158
   H+ + NADH + UDP-N-acetylglucosamine enolpyruvate → NAD + UDP-MurNAc  (cytosol)
   Genes: QQR00097_1

4. UDP-N-acetylmuramate:NADP+ oxidoreductase (rxn02285_c0), EC 1.3.1.98, 1.1.1.158
   H+ + NADPH + UDP-N-acetylglucosamine enolpyruvate → NADP + UDP-MurNAc  (cytosol)
   Genes: QQR00097_1

5. D-Glucosamine 1-phosphate 1,6-phosphomutase (rxn01485_c0), EC 5.4.2.10
   D-Glucosamine1-phosphate ⇌ D-Glucosamine phosphate  (cytosol)
   Genes: QQQ98675_1

6. N-Acetyl-D-galactosamine 6-phosphate amidohydrolase (rxn03504_c0), EC 3.5.1.25, 3.5.1.80
   H2O + N-Acetyl-D-galactosamine 6-phosphate ⇌ Acetate + D-Galactosamine 6-phosphate  (cytosol)
   Genes: QQQ99665_1 or QQR03992_1

7. N-acetylmuramate 6-phosphate hydro-lyase (N-acetyl-D-glucosamine 6-phosphate forming) (rxn08044_c0), EC 4.2.1.126
   H2O + MurNAc 6-phosphate → H+ + N-Acetyl-D-glucosamine 6-phosphate + D-Lactate  (cytosol)
   Genes: QQR02114_1

8. N-Acetyl-D-glucosamine-6-phosphate amidohydrolase (rxn01484_c0), EC 3.5.1.25, 3.5.1.80
   H2O + N-Acetyl-D-glucosamine 6-phosphate → Acetate + D-Glucosamine phosphate  (cytosol)
   Genes: QQQ99665_1 or QQR03992_1

9. N-acetylmuramate 6-phosphate hydro-lyase (N-acetyl-D-glucosamine 6-phosphate forming) (rxn15745_c0), EC 4.2.1.126
   H2O + 2-acetamido-3-O-[(1R)-1-carboxylatoethyl]-2-deoxy-6-O-phosphonato-beta-D-glucopyranose → N-Acetyl-D-glucosamine 6-phosphate + D-Lactate  (cytosol)
   Genes: QQR02114_1